Protein modification > cysteine disulfide formation > endoplasmic reticulum > protein disulfide isomerase (PDI-B)
Lactuca sativa, MapMan bin assignment (PLAZA 5.0)

Identifier: 18.12.1.3
Parent bin: Protein modification > cysteine disulfide formation > endoplasmic reticulum

Genes assigned to this bin (1):
- Lsat_1_v5_gn_1_12401
